Fatty acid biosynthesis in Amphritea atlantica

Class: Lipid metabolism. Proteins placed by automatic annotation (unreviewed entries).

Member: enoyl-[acyl-carrier-protein] reductase (NADH) (EC 1.3.1.9). Genes: SAMN03080615_04271 (A0A1H9M5R1)
  a 2,3-saturated acyl-[ACP] + NAD(+) = a (2E)-enoyl-[ACP] + NADH + H(+) [RHEA:10240]
Member: enoyl-[acyl-carrier-protein] reductase (NADH) (EC 1.3.1.9); trans-2-enoyl-CoA reductase (NAD(+)) (EC 1.3.1.44). Genes: fabV (SAMN03080615_00425, A0A1H9DBG7)
  a 2,3-saturated acyl-[ACP] + NAD(+) = a (2E)-enoyl-[ACP] + NADH + H(+) [RHEA:10240]
  a 2,3-saturated acyl-CoA + NAD(+) = a (2E)-enoyl-CoA + NADH + H(+) [RHEA:18177]
Member: 3-hydroxyacyl-[acyl-carrier-protein] dehydratase (EC 4.2.1.59); trans-2-decenoyl-[acyl-carrier-protein] isomerase (EC 5.3.3.14). Genes: fabA (SAMN03080615_04021, A0A1H9LNF2)
  a (3R)-hydroxyacyl-[ACP] = a (2E)-enoyl-[ACP] + H2O [RHEA:13097]
  (3R)-hydroxydecanoyl-[ACP] = (2E)-decenoyl-[ACP] + H2O [RHEA:41860]
  (2E)-decenoyl-[ACP] = (3Z)-decenoyl-[ACP] [RHEA:23568]
Member: 3-oxoacyl-[acyl-carrier-protein] reductase (EC 1.1.1.100). Genes: SAMN03080615_02590 (A0A1H9IJ47)
  a (3R)-hydroxyacyl-[ACP] + NADP(+) = a 3-oxoacyl-[ACP] + NADPH + H(+) [RHEA:17397]
Member: beta-ketoacyl-[acyl-carrier-protein] synthase I (EC 2.3.1.41). Genes: SAMN03080615_04022 (A0A1H9LNJ8)
  a fatty acyl-[ACP] + malonyl-[ACP] + H(+) = a 3-oxoacyl-[ACP] + holo-[ACP] + CO2 [RHEA:22836]
  (3Z)-decenoyl-[ACP] + malonyl-[ACP] + H(+) = 3-oxo-(5Z)-dodecenoyl-[ACP] + holo-[ACP] + CO2 [RHEA:54940]
Member: beta-ketoacyl-[acyl-carrier-protein] synthase I (EC 2.3.1.41); beta-ketoacyl-[acyl-carrier-protein] synthase II (EC 2.3.1.179). Genes: SAMN03080615_02592 (A0A1H9IJ88)
  a fatty acyl-[ACP] + malonyl-[ACP] + H(+) = a 3-oxoacyl-[ACP] + holo-[ACP] + CO2 [RHEA:22836]
  (9Z)-hexadecenoyl-[ACP] + malonyl-[ACP] + H(+) = 3-oxo-(11Z)-octadecenoyl-[ACP] + holo-[ACP] + CO2 [RHEA:55040]
Other members. Genes: acpP (SAMN03080615_02591, A0A1H9IJD0), SAMN03080615_03009 (A0A1H9JH38), SAMN03080615_03357 (A0A1H9K7Q2)
